EMBL GEMs Paenibacillus harenae DSM 16969: Glycolysis / Gluconeogenesis
Organism: Paenibacillus harenae DSM 16969
23 reactions and 31 genes.
The model file names no subsystems; reactions are grouped by the subsystem or pathway that their identifiers have in BiGG, VMH, KEGG or MetaCyc, so a group may be only a fragment of its pathway.

1. Alcohol dehydrogenase (ethanol, NADP) (ALCD2y), EC 1.1.1.1, 1.1.1.184, 1.1.1.2
   Ethanol + NADP+ ⇌ Acetaldehyde + H+ + NADPH  (cytosol)
   Genes: WP_029192668.1

2. Enolase (ENO), EC 4.2.1.11
   D-Glycerate 2-phosphate ⇌ H2O + Phosphoenolpyruvate  (cytosol)
   Genes: WP_028609187.1

3. Pyruvate kinase (PYK), EC 2.7.1.40
   ADP + H+ + Phosphoenolpyruvate → ATP + Pyruvate  (cytosol)
   Genes: WP_028611889.1

4. Pyruvate dehydrogenase (PDH), EC 2.3.1.12
   CoA + NAD+ + Pyruvate → Acetyl-CoA + CO2 + NADH  (cytosol)
   Genes: (WP_028610685.1 and WP_028610686.1 and WP_028610687.1) or (WP_028610684.1 and WP_028610685.1 and WP_028610686.1 and WP_028610687.1)

5. Pyruvate-ferredoxin oxidoreductase (POR_syn), EC 1.2.7.1, 1.2.7.11
   CoA + Pyruvate + 2 Oxidized ferredoxin → Acetyl-CoA + CO2 + H+ + 2 Reduced ferredoxin  (cytosol)

6. Phosphoenolpyruvate synthase (PPS), EC 2.7.9.2
   ATP + H2O + Pyruvate → AMP + 2 H+ + Phosphoenolpyruvate + Phosphate  (cytosol)
   Genes: WP_028610871.1

7. Glycine-cleavage complex (GCCc), EC 1.8.1.4
   NAD+ + Dihydrolipolprotein → H+ + NADH + Lipoylprotein  (cytosol)
   Genes: WP_028610687.1

8. Phosphoglycerate mutase (PGM), EC 5.4.2.12
   D-Glycerate 2-phosphate ⇌ 3-Phospho-D-glycerate  (cytosol)
   Genes: WP_028608733.1 or WP_028609836.1 or WP_028610319.1 or WP_084134878.1

9. Fructose 6-phosphate aldolase (F6PA), EC 4.1.2
   D-Fructose 6-phosphate ⇌ Dihydroxyacetone + Glyceraldehyde 3-phosphate  (cytosol)

10. Fructose-bisphosphate aldolase (FBA), EC 4.1.2.13
   D-Fructose 1,6-bisphosphate ⇌ Dihydroxyacetone phosphate + Glyceraldehyde 3-phosphate  (cytosol)
   Genes: WP_028609473.1 or WP_036717578.1

11. Triose-phosphate isomerase (TPI), EC 5.3.1.1
   Dihydroxyacetone phosphate ⇌ Glyceraldehyde 3-phosphate  (cytosol)
   Genes: WP_028609185.1

12. Glyceraldehyde-3-phosphate dehydrogenase (GAPD), EC 1.2.1.59
   Glyceraldehyde 3-phosphate + NAD+ + Phosphate ⇌ 3-Phospho-D-glyceroyl phosphate + H+ + NADH  (cytosol)
   Genes: WP_028608594.1 or WP_028609183.1

13. Glyceraldehyde-3-phosphate dehydrogenase (NAD(P)+) (phosphorylating) (GAPDi_nadp), EC 1.2.1.59
   3-Phospho-D-glyceroyl phosphate + H+ + NADPH → Glyceraldehyde 3-phosphate + NADP+ + Phosphate  (cytosol)
   Genes: WP_028608594.1

14. Fructose-bisphosphatase (FBP), EC 3.1.3.11
   D-Fructose 1,6-bisphosphate + H2O → D-Fructose 6-phosphate + Phosphate  (cytosol)
   Genes: WP_028611865.1

15. Phosphofructokinase (PFK), EC 2.7.1.11
   ATP + D-Fructose 6-phosphate → ADP + D-Fructose 1,6-bisphosphate + H+  (cytosol)
   Genes: WP_028610309.1

16. Glucose-6-phosphate isomerase (PGI), EC 5.3.1.9
   D-Glucose 6-phosphate ⇌ D-Fructose 6-phosphate  (cytosol)
   Genes: WP_028612144.1

17. Glucose-6-phosphate phosphatase (G6PP), EC 3.1.3.9
   D-Glucose 6-phosphate + H2O → D-Glucose + Phosphate  (cytosol)
   Genes: WP_028612818.1 or WP_029192217.1

18. Hexokinase (D-glucose:ATP) (HEX1), EC 2.7.1.2
   ATP + D-Glucose → ADP + D-Glucose 6-phosphate + H+  (cytosol)
   Genes: WP_028609176.1 or WP_029192356.1 or WP_084134672.1

19. 1,4-alpha-glucan branching enzyme (glycogen -> bglycogen) (GLBRAN2), EC 2.4.1.18
   Glycogen → Branching glycogen  (cytosol)
   Genes: WP_036718572.1

20. Glycogen debranching enzyme (bglycogen -> glycogen) (GLDBRAN2), EC 2.4.1.18
   Branching glycogen → Glycogen  (cytosol)

21. Glycogen phosphorylase (GLCP)
   Glycogen + Phosphate → D-Glucose 1-phosphate  (cytosol)
   Genes: WP_036718572.1

22. Glucose-1-phosphate adenylyltransferase (GLGC), EC 2.7.7.27
   ATP + D-Glucose 1-phosphate + H+ → ADPglucose + Diphosphate  (cytosol)
   Genes: WP_028610400.1 or WP_029192462.1 or WP_084134645.1

23. Glycogen synthase (ADPGlc) (GLCS1), EC 2.4.1.21
   ADPglucose → ADP + Glycogen + H+  (cytosol)
   Genes: WP_028610402.1 or WP_028610565.1